Glycosylphosphatidylinositol-anchor biosynthesis in Triplophysa tibetana

Class: Glycolipid biosynthesis. Proteins placed by automatic annotation (unreviewed entries).

Member: phosphatidylinositol N-acetylglucosaminyltransferase (EC 2.4.1.198). Genes: E1301_Tti008537 (A0A5A9P1B0)
  a 1,2-diacyl-sn-glycero-3-phospho-(1D-myo-inositol) + UDP-N-acetyl-alpha-D-glucosamine = a 6-(N-acetyl-alpha-D-glucosaminyl)-1-(1,2-diacyl-sn-glycero-3-phospho)-1D-myo-inositol + UDP + H(+) [RHEA:14789]
Other members. Genes: E1301_Tti000524 (A0A5A9N1B6), E1301_Tti006725 (A0A5A9N2P5), E1301_Tti017256 (A0A5A9N5E4), E1301_Tti020681 (A0A5A9N7K7), E1301_Tti008156 (A0A5A9NG05), E1301_Tti018476 (A0A5A9NHI4), E1301_Tti022135 (A0A5A9NK52), E1301_Tti023222 (A0A5A9NPC5), E1301_Tti013553 (A0A5A9NSI5), E1301_Tti004893 (A0A5A9NUV2), E1301_Tti016201 (A0A5A9P4Q4), E1301_Tti012211 (A0A5A9P6R8), E1301_Tti007739 (A0A5A9P8Z6), E1301_Tti012346 (A0A5A9PEQ3), E1301_Tti005886 (A0A5A9PSC1)
